EMBL GEMs Oceanobacillus senegalensis Marseille P3587: Valine, leucine, and isoleucine metabolism
Organism: Oceanobacillus senegalensis Marseille P3587
20 reactions and 18 genes.
The model file names no subsystems; reactions are grouped by the subsystem or pathway that their identifiers have in BiGG, VMH, KEGG or MetaCyc, so a group may be only a fragment of its pathway.

1. 3-hydroxyisobutyryl-CoA hydrolase (3HBCOAHL), EC 3.1.2.4
   H2O + (S)-3-Hydroxyisobutyryl-CoA => CoA + H+ + 3-Hydroxy-2-methylpropanoate  (cytosol)
   Genes: WP_085992485.1

2. 3-hydroxyisobutyrate dehydrogenase (HIBDkt), EC 1.1.1.35
   NAD+ + 3-Hydroxy-2-methylpropanoate => H+ + NADH + (S)-Methylmalonate semialdehyde  (cytosol)

3. Acetolactate synthase (ACLS), EC 2.2.1.6
   H+ + 2 Pyruvate => (S)-2-Acetolactate + CO2  (cytosol)
   Genes: WP_085993190.1 or (WP_085991244.1 and WP_085991245.1)

4. Ketol-acid reductoisomerase (2,3-dihydroxy-3-methylbutanoate) (KARA1), EC 1.1.1.86
   (R)-2,3-Dihydroxy-3-methylbutanoate + NADP+ <=> (S)-2-Acetolactate + H+ + NADPH  (cytosol)
   Genes: WP_085991246.1

5. Acyl CoA dehydrogenase  isobutyryl CoA (ACOADH2), EC 1.3.99.2
   O2 + 2 Isobutyryl-CoA => 2 H2O + 2 2-Methylprop-2-enoyl-CoA  (cytosol)
   Genes: WP_085991435.1 or WP_085992096.1 or WP_085993828.1

6. Dihydroxy-acid dehydratase (2,3-dihydroxy-3-methylbutanoate) (DHAD1), EC 4.2.1.9
   (R)-2,3-Dihydroxy-3-methylbutanoate => 3-Methyl-2-oxobutanoate + H2O  (cytosol)
   Genes: WP_085991243.1 or WP_085994140.1

7. 2-isopropylmalate synthase (IPPS), EC 2.3.3.13
   3-Methyl-2-oxobutanoate + Acetyl-CoA + H2O => 3-Carboxy-3-hydroxy-4-methylpentanoate + CoA + H+  (cytosol)
   Genes: WP_085991247.1

8. 2-isopropylmalate hydratase (IPPMIb), EC 4.2.1.33
   2-Isopropylmaleate + H2O <=> 3-Carboxy-3-hydroxy-4-methylpentanoate  (cytosol)
   Genes: WP_085991248.1 and WP_085991249.1

9. Valine dehydrogenase (VALDHr), EC 1.4.1.23, 1.4.1.9
   H2O + NAD+ + L-Valine <=> 3-Methyl-2-oxobutanoate + H+ + NADH + Ammonium  (cytosol)
   Genes: WP_085991954.1

10. Valine transaminase (VALTA), EC 2.6.1.6
   2-Oxoglutarate + L-Valine <=> 3-Methyl-2-oxobutanoate + L-Glutamate  (cytosol)
   Genes: WP_085991240.1

11. Isoleucine transaminase (ILETA), EC 2.6.1.42
   2-Oxoglutarate + L-Isoleucine <=> (S)-3-Methyl-2-oxopentanoate + L-Glutamate  (cytosol)
   Genes: WP_085991240.1

12. Leucine transaminase (LEUTA), EC 2.6.1.67
   2-Oxoglutarate + L-Leucine <=> 4-Methyl-2-oxopentanoate + L-Glutamate  (cytosol)
   Genes: WP_085991240.1

13. L leucine dehydrogenase (LLEUDr), EC 1.4.1.9
   H2O + L-Leucine + NAD+ <=> 4-Methyl-2-oxopentanoate + H+ + NADH + Ammonium  (cytosol)
   Genes: WP_085991954.1

14. 3-isopropylmalate dehydrogenase (IPMD), EC 1.1.1.85
   3-Carboxy-2-hydroxy-4-methylpentanoate + NAD+ => 3-Carboxy-4-methyl-2-oxopentanoate + H+ + NADH  (cytosol)

15. 2-Oxo-4-methyl-3-carboxypentanoate decarboxylation (OMCDC), EC 1.1.1.85
   3-Carboxy-4-methyl-2-oxopentanoate + H+ => 4-Methyl-2-oxopentanoate + CO2  (cytosol)
   Genes: none (spontaneous)

16. 3-isopropylmalate dehydratase (IPPMIa), EC 4.2.1.33
   3-Carboxy-2-hydroxy-4-methylpentanoate <=> 2-Isopropylmaleate + H2O  (cytosol)
   Genes: WP_085991248.1 and WP_085991249.1

17. L-threonine deaminase (THRD_L), EC 4.3.1.19
   L-Threonine => 2-Oxobutanoate + Ammonium  (cytosol)
   Genes: WP_085991250.1 or WP_085991296.1 or WP_085994366.1

18. 2-aceto-2-hydroxybutanoate synthase (ACHBS), EC 2.2.1.6
   2-Oxobutanoate + H+ + Pyruvate => (S)-2-Aceto-2-hydroxybutanoate + CO2  (cytosol)
   Genes: WP_085991244.1 and WP_085991245.1

19. Ketol-acid reductoisomerase (2-Acetolactate) (KARA2), EC 1.1.1.86
   (S)-2-Aceto-2-hydroxybutanoate + H+ + NADPH <=> (R)-2,3-Dihydroxy-3-methylpentanoate + NADP+  (cytosol)
   Genes: WP_085991246.1

20. Dihydroxy-acid dehydratase (2,3-dihydroxy-3-methylpentanoate) (DHAD2), EC 4.2.1.9
   (R)-2,3-Dihydroxy-3-methylpentanoate => (S)-3-Methyl-2-oxopentanoate + H2O  (cytosol)
   Genes: WP_085991243.1 or WP_085994140.1